Organism: Cysteiniphilum QT6929, genome GCF_030035755.1 (Gammaproteobacteria); 23 of 26 orthologous groups of one pathway present.

- AlaS, Alanyl-tRNA synthetase (COG0013; EC 6.1.1.7): NYP54_RS04150 (WP_283157289.1, 862 aa)
- AsnS, Aspartyl/asparaginyl-tRNA synthetase (COG0017; EC 6.1.1.22): NYP54_RS08965 (WP_283156215.1, 467 aa)
- ArgS, Arginyl-tRNA synthetase (COG0018; EC 6.1.1.19): NYP54_RS05465 (WP_283157494.1, 590 aa)
- AspS, Aspartyl-tRNA synthetase (COG0173; EC 6.1.1.12): NYP54_RS08155 (WP_283156090.1, 591 aa)
- CysS, Cysteinyl-tRNA synthetase (COG0215; EC 6.1.1.16): NYP54_RS07855 (WP_283156045.1, 464 aa)
- GatA, Asp-tRNAAsn/Glu-tRNAGln amidotransferase A subunit or related amidase (COG0154; EC 6.3.5.7): NYP54_RS06360 (WP_283155802.1, 483 aa)
- GatB, Asp-tRNAAsn/Glu-tRNAGln amidotransferase B subunit (COG0064): NYP54_RS06365 (WP_283155803.1, 472 aa)
- GatC, Asp-tRNAAsn/Glu-tRNAGln amidotransferase C subunit (COG0721): NYP54_RS06355 (WP_283155801.1, 95 aa)
- GlyS, Glycyl-tRNA synthetase beta subunit (COG0751; EC 6.1.1.14): NYP54_RS02195 (WP_283156973.1, 693 aa)
- GlyQ, Glycyl-tRNA synthetase alpha subunit (COG0752; EC 6.1.1.14): NYP54_RS08970 (WP_151192831.1, 295 aa)
- HisS, Histidyl-tRNA synthetase (COG0124; EC 6.1.1.21): NYP54_RS06530 (WP_283155833.1, 423 aa)
- IleS, Isoleucyl-tRNA synthetase (COG0060; EC 6.1.1.5): NYP54_RS04530 (WP_283157350.1, 935 aa)
- LeuS, Leucyl-tRNA synthetase (COG0495; EC 6.1.1.4): NYP54_RS02895 (WP_283157089.1, 809 aa)
- LysU, Lysyl-tRNA synthetase (class II) (COG1190; EC 6.1.1.6): NYP54_RS07415 (WP_283155974.1, 512 aa)
- MetG, Methionyl-tRNA synthetase (COG0143; EC 6.1.1.10): NYP54_RS09840 (WP_283156360.1, 677 aa)
- PheS, Phenylalanyl-tRNA synthetase alpha subunit (COG0016; EC 6.1.1.20): NYP54_RS11270 (WP_283156576.1, 337 aa)
- PheT, Phenylalanyl-tRNA synthetase beta subunit (COG0072; EC 6.1.1.20): NYP54_RS11275 (WP_283156577.1, 793 aa)
- ProS, Prolyl-tRNA synthetase (COG0442; EC 6.1.1.15): NYP54_RS06620 (WP_283155848.1, 580 aa)
- SerS, Seryl-tRNA synthetase (COG0172; EC 6.1.1.11): NYP54_RS05885 (WP_283155748.1, 425 aa)
- TrpS, Tryptophanyl-tRNA synthetase (COG0180; EC 6.1.1.2): NYP54_RS10285 (WP_283156428.1, 339 aa)
- TyrS, Tyrosyl-tRNA synthetase (COG0162; EC 6.1.1.1): NYP54_RS11365 (WP_283156591.1, 399 aa)
- ThrS, Threonyl-tRNA synthetase (COG0441; EC 6.1.1.3): NYP54_RS03740 (WP_283157219.1, 643 aa)
- ValS, Valyl-tRNA synthetase (COG0525; EC 6.1.1.9): NYP54_RS02735 (WP_283157509.1, 929 aa)
Not found in this genome: GRS1 (COG0423), LysS (COG1384), SepRS (COG2024)

Pathway or system: Aminoacyl-tRNA synthetases.
